Galactose metabolism - Candidozyma auris
KEGG pathway caur00052
Organism: Candidozyma auris (Eukaryotes > Fungi > Ascomycetes > Pichiomycetes)
Genes are placed on KEGG's reference pathway by orthology. The organism may not use every step.
Class: Metabolism > Carbohydrate metabolism

Reactions
  D-Tagatose 6-phosphate <=> D-Tagatose 1,6-bisphosphate. D-Tagatose 6-phosphate + ATP <=> D-Tagatose 1,6-bisphosphate + ADP (R03236, EC 2.7.1.11). Catalysed by 6-phosphofructokinase 1: CJI96_0003718, CJI96_0005332.
  D-Tagatose 6-phosphate <=> D-Tagatose 1,6-bisphosphate. CTP + D-Tagatose 6-phosphate <=> CDP + D-Tagatose 1,6-bisphosphate (R03237, EC 2.7.1.11). Catalysed by 6-phosphofructokinase 1: CJI96_0003718, CJI96_0005332.
  D-Tagatose 6-phosphate <=> D-Tagatose 1,6-bisphosphate. UTP + D-Tagatose 6-phosphate <=> UDP + D-Tagatose 1,6-bisphosphate (R03238, EC 2.7.1.11). Catalysed by 6-phosphofructokinase 1: CJI96_0003718, CJI96_0005332.
  D-Tagatose 6-phosphate <=> D-Tagatose 1,6-bisphosphate. ITP + D-Tagatose 6-phosphate <=> IDP + D-Tagatose 1,6-bisphosphate (R03239, EC 2.7.1.11). Catalysed by 6-phosphofructokinase 1: CJI96_0003718, CJI96_0005332.
  alpha-D-Glucose <=> alpha-D-Glucose 6-phosphate. ATP + alpha-D-Glucose <=> ADP + alpha-D-Glucose 6-phosphate (R01786, EC 2.7.1.1). Catalysed by hexokinase: CJI96_0002367, CJI96_0004012, CJI96_0005120.
  Sucrose => D-Glucose + D-Fructose. Sucrose + H2O <=> D-Fructose + D-Glucose (R00801, EC 3.2.1.20, 3.2.1.26). Catalysed by alpha-glucosidase: CJI96_0002462, CJI96_0003099; beta-fructofuranosidase: CJI96_0004617.
  Raffinose => Melibiose. Raffinose + H2O <=> Melibiose + D-Fructose (R02410, EC 3.2.1.26). Catalysed by beta-fructofuranosidase: CJI96_0004617.
  Stachyose => D-Gal alpha 1->6D-Gal alpha 1->6D-Glucose. Stachyose + H2O <=> D-Gal alpha 1->6D-Gal alpha 1->6D-Glucose + D-Fructose (R03635, EC 3.2.1.26). Catalysed by beta-fructofuranosidase: CJI96_0004617.
  D-Glucose 1-phosphate <=> UDP-glucose. UTP + D-Glucose 1-phosphate <=> Diphosphate + UDP-glucose (R00289, EC 2.7.7.9). Catalysed by UTP--glucose-1-phosphate uridylyltransferase: CJI96_0002664.
  D-Glucose 1-phosphate <=> alpha-D-Glucose 6-phosphate (R00959, EC 5.4.2.2). Catalysed by phosphoglucomutase: CJI96_0002106, CJI96_0005031.
